Pathway: Carbon fixation in photosynthetic organisms - Mycoplasma ovis
KEGG pathway mov00710
Organism: Mycoplasma ovis (Prokaryotes > Bacteria > Mycoplasmatota > Mycoplasma)
Projected from a reference pathway through KEGG orthologs, so not all of it need apply to this organism.
Only part of this genome's gene assignments is listed here.
Class: Metabolism > Energy metabolism

Reactions:
3-Phospho-D-glycerate => 3-Phospho-D-glyceroyl phosphate. ATP + 3-Phospho-D-glycerate <=> ADP + 3-Phospho-D-glyceroyl phosphate (R01512, EC 2.7.2.3). Catalysed by phosphoglycerate kinase: OVS_00400.
3-Phospho-D-glyceroyl phosphate => D-Glyceraldehyde 3-phosphate. D-Glyceraldehyde 3-phosphate + Orthophosphate + NAD+ <=> 3-Phospho-D-glyceroyl phosphate + NADH + H+ (R01061, EC 1.2.1.12). Catalysed by glyceraldehyde 3-phosphate dehydrogenase (phosphorylating): OVS_00395.
D-Glyceraldehyde 3-phosphate <=> Glycerone phosphate (R01015, EC 5.3.1.1). Catalysed by triosephosphate isomerase (TIM): OVS_03725.
D-Glyceraldehyde 3-phosphate + Glycerone phosphate => D-Fructose 1,6-bisphosphate. D-Fructose 1,6-bisphosphate <=> Glycerone phosphate + D-Glyceraldehyde 3-phosphate (R01068, EC 4.1.2.13). Catalysed by fructose-bisphosphate aldolase, class II: OVS_01610.
D-Erythrose 4-phosphate + Glycerone phosphate => Sedoheptulose 1,7-bisphosphate. Sedoheptulose 1,7-bisphosphate <=> Glycerone phosphate + D-Erythrose 4-phosphate (R01829, EC 4.1.2.13). Catalysed by fructose-bisphosphate aldolase, class II: OVS_01610.
